A KEGG organism pathway
Organism: Thauera aromatica (Prokaryotes > Bacteria > Betaproteobacteria > Thauera)
The steps and any description are KEGG's general ones. This genome's genes are matched to them by orthology.
Only part of this genome's gene assignments is listed here.

Genes
- Tharo_2593: LSU ribosomal protein L21p [K02888]
- Tharo_2719: LSU ribosomal protein L22p (L17e) [K02890]
- Tharo_0551: LSU ribosomal protein L25p [K02897]
- Tharo_2594: LSU ribosomal protein L27p [K02899]
- Tharo_2316: LSU ribosomal protein L28p [K02902]
- Tharo_1599: 50S ribosomal protein L32 [K02911]
- Tharo_2712: LSU ribosomal protein L5p (L11e) [K02931]
- Tharo_2720: SSU ribosomal protein S19p (S15e) [K02965]
- Tharo_1687: SSU ribosomal protein S20p [K02968]
- Tharo_2710: SSU ribosomal protein S8p (S15Ae) [K02994]

This pathway is Ribosome - Thauera aromatica.
KEGG pathway tak03010
Class: Genetic Information Processing > Translation
